A KEGG organism pathway
Organism: Candidatus Borrelia mahuryensis (Prokaryotes > Bacteria > Spirochaetota > Borrelia)
Projected from a reference pathway through KEGG orthologs, so not all of it need apply to this organism.
Only part of this genome's gene assignments is listed here.

Reactions
  L-Alanine <=> D-Alanine (R00401, EC 5.1.1.1). Catalysed by alanine racemase: alr (F0310_00745).
  D-Glutamate => UDP-N-acetylmuramoyl-L-alanyl-D-glutamate. ATP + UDP-N-acetylmuramoyl-L-alanine + D-Glutamate <=> ADP + Orthophosphate + UDP-N-acetylmuramoyl-L-alanyl-D-glutamate (R02783, EC 6.3.2.9). Catalysed by UDP-N-acetylmuramoylalanine--D-glutamate ligase: murD (F0310_02895).
  L-Glutamate <=> D-Glutamate (R00260, EC 5.1.1.3). Catalysed by glutamate racemase: murI (F0310_00475).

The pathway described above: D-Amino acid metabolism - Candidatus Borrelia mahuryensis
KEGG pathway borr00470
Class: Metabolism > Metabolism of other amino acids
